Pathway: Benzoate degradation - Actinomadura citrea
KEGG pathway acir00362
Organism: Actinomadura citrea (Prokaryotes > Bacteria > Actinomycetota > Actinomadura)
Derived from the reference map by orthology, which does not show that the pathway is active here.
Class: Metabolism > Xenobiotics biodegradation and metabolism

## Catechol ortho-cleavage, catechol => 3-oxoadipate (module M00568, partly present)
(1) Catechol => cis,cis-Muconate. Reaction R00817. No gene is listed for this step.
(2) cis,cis-Muconate <=> (S)-5-Oxo-2,5-dihydrofuran-2-acetate (R06989, EC 5.5.1.1). Catalysed by muconate cycloisomerase: OG979_26280.
(3) (S)-5-Oxo-2,5-dihydrofuran-2-acetate <=> 2-Oxo-2,3-dihydrofuran-5-acetate. Reaction R06990. No gene is listed for this step.
(4) 2-Oxo-2,3-dihydrofuran-5-acetate => 3-Oxoadipate. 2-Oxo-2,3-dihydrofuran-5-acetate + H2O <=> 3-Oxoadipate (R02991, EC 3.1.1.24). Catalysed by 3-oxoadipate enol-lactonase: OG979_29390.

## Further reactions
  Cyclohexane-1-carboxylate => Cyclohexane-1-carbonyl-CoA. Cyclohexane-1-carboxylate + CoA + ATP <=> Cyclohexane-1-carbonyl-CoA + AMP + Diphosphate (R05620, EC 6.2.1.-). Catalysed by cyclohexanecarboxylate-CoA ligase: OG979_36055.
  Cyclohexane-1-carboxylate => trans-4-Hydroxycyclohexanecarboxylate. Cyclohexane-1-carboxylate + 2 Reduced ferredoxin + Oxygen + 2 H+ <=> trans-4-Hydroxycyclohexanecarboxylate + 2 Oxidized ferredoxin + H2O (R13327, EC 1.14.15.40). Catalysed by 3-phenylpropionate/trans-cinnamate dioxygenase ferredoxin reductase component: OG979_04445, OG979_05485, OG979_09060.
  2-Hydroxy-2,4-pentadienoate => 4-Hydroxy-2-oxopentanoate. 2-Hydroxy-2,4-pentadienoate + H2O <=> 4-Hydroxy-2-oxopentanoate (R02601, EC 4.2.1.80). Catalysed by 2-keto-4-pentenoate hydratase: OG979_36525.
  4-Hydroxy-2-oxopentanoate => Acetaldehyde + Pyruvate. Acetaldehyde + Pyruvate <=> 4-Hydroxy-2-oxopentanoate (R00750, EC 4.1.3.39). Catalysed by 4-hydroxy 2-oxovalerate aldolase: dmpG (OG979_36515).
  Acetaldehyde <=> Acetyl-CoA. Acetaldehyde + CoA + NAD+ <=> Acetyl-CoA + NADH + H+ (R00228, EC 1.2.1.10). Catalysed by acetaldehyde dehydrogenase: OG979_36520.
  2-Hydroxymuconate semialdehyde => 2-Hydroxymuconate. 2-Hydroxymuconate semialdehyde + NAD+ + H2O <=> 2-Hydroxymuconate + NADH + H+ (R02762, EC 1.2.1.85). Catalysed by aminomuconate-semialdehyde/2-hydroxymuconate-6-semialdehyde dehydrogenase: OG979_20835, OG979_41965.
  2-Hydroxymuconate <=> gamma-Oxalocrotonate (R03966, EC 5.3.2.6). Catalysed by 4-oxalocrotonate tautomerase: OG979_20830.
  gamma-Oxalocrotonate => 2-Hydroxy-2,4-pentadienoate. gamma-Oxalocrotonate <=> 2-Hydroxy-2,4-pentadienoate + CO2 (R02602, EC 4.1.1.77). Catalysed by 2-oxo-3-hexenedioate decarboxylase: OG979_20775, OG979_41955.
  Benzene-1,2,4-triol => 3-Hydroxy-cis,cis-muconate. Benzene-1,2,4-triol + Oxygen <=> 3-Hydroxy-cis,cis-muconate (R04061, EC 1.13.11.37). Catalysed by hydroxyquinol 1,2-dioxygenase: OG979_18285.
  2-Maleylacetate => 3-Oxoadipate. 3-Oxoadipate + NAD+ <=> 2-Maleylacetate + NADH + H+ (R02988, EC 1.3.1.32). Catalysed by maleylacetate reductase: OG979_14515.
  3-Oxoadipate => 3-Oxoadipyl-CoA. Succinyl-CoA + 3-Oxoadipate <=> Succinate + 3-Oxoadipyl-CoA (R02990, EC 2.8.3.6). Catalysed by 3-oxoadipate CoA-transferase, alpha subunit: OG979_35760; 3-oxoadipate CoA-transferase, beta subunit: OG979_35755.
  3-Oxoadipyl-CoA => Succinyl-CoA + Acetyl-CoA. Succinyl-CoA + Acetyl-CoA <=> CoA + 3-Oxoadipyl-CoA (R00829, EC 2.3.1.16). Catalysed by acetyl-CoA acyltransferase: OG979_00545, OG979_07910, OG979_12345, OG979_25760, OG979_26545, OG979_31180, OG979_33115.
  2-Maleylacetate => 3-Oxoadipate. 3-Oxoadipate + NADP+ <=> 2-Maleylacetate + NADPH + H+ (R02989, EC 1.3.1.32). Catalysed by maleylacetate reductase: OG979_14515.
  3,4-Dihydroxybenzoate => 3-Carboxy-cis,cis-muconate. 3,4-Dihydroxybenzoate + Oxygen <=> 3-Carboxy-cis,cis-muconate (R01631, EC 1.13.11.3). Catalysed by protocatechuate 3,4-dioxygenase, alpha subunit: pcaG (OG979_40120); protocatechuate 3,4-dioxygenase, beta subunit: pcaH (OG979_40125).
  2-Carboxy-2,5-dihydro-5-oxofuran-2-acetate <=> 2-Oxo-2,3-dihydrofuran-5-acetate. 2-Carboxy-2,5-dihydro-5-oxofuran-2-acetate <=> 2-Oxo-2,3-dihydrofuran-5-acetate + CO2 (R03470, EC 4.1.1.44). Catalysed by 4-carboxymuconolactone decarboxylase: OG979_07050, OG979_17835, OG979_36975.
  Parapyruvate => Pyruvate. Parapyruvate <=> 2 Pyruvate (R00008, EC 4.1.3.17). Catalysed by 4-hydroxy-4-methyl-2-oxoglutarate aldolase: OG979_33845.
  4-Hydroxybenzoate <=> 3,4-Dihydroxybenzoate. 4-Hydroxybenzoate + Oxygen + NADPH + H+ <=> 3,4-Dihydroxybenzoate + NADP+ + H2O (R01298, EC 1.14.13.2). Catalysed by p-hydroxybenzoate 3-monooxygenase: OG979_40100.
  Benzoyl-CoA => 2,3-Epoxy-2,3-dihydrobenzoyl-CoA. Benzoyl-CoA + NADPH + H+ + Oxygen <=> 2,3-Epoxy-2,3-dihydrobenzoyl-CoA + NADP+ + H2O (R09555, EC 1.14.13.208). Catalysed by benzoyl-CoA 2,3-epoxidase subunit B: boxB (OG979_34110).
  2,3-Epoxy-2,3-dihydrobenzoyl-CoA => 3,4-Didehydroadipyl-CoA semialdehyde. 2,3-Epoxy-2,3-dihydrobenzoyl-CoA + 2 H2O <=> 3,4-Didehydroadipyl-CoA semialdehyde + Formate (R09556, EC 4.1.2.44). Catalysed by benzoyl-CoA-dihydrodiol lyase: boxC (OG979_34105).
  3-Oxopimeloyl-CoA => Glutaryl-CoA. 3-Oxopimeloyl-CoA + CoA <=> Glutaryl-CoA + Acetyl-CoA (R05586, EC 2.3.1.16). Catalysed by acetyl-CoA acyltransferase: OG979_00545, OG979_07910, OG979_12345, OG979_25760, OG979_26545, OG979_31180, OG979_33115.
  Glutaryl-CoA => Crotonoyl-CoA. Glutaryl-CoA + Electron-transferring flavoprotein <=> Crotonoyl-CoA + Reduced electron-transferring flavoprotein + CO2 (R02488, EC 1.3.8.6). Catalysed by glutaryl-CoA dehydrogenase: OG979_14830, OG979_40970.
  Crotonoyl-CoA => (S)-3-Hydroxybutanoyl-CoA. (S)-3-Hydroxybutanoyl-CoA <=> Crotonoyl-CoA + H2O (R03026, EC 4.2.1.17). Catalysed by enoyl-CoA hydratase: OG979_07530, OG979_32600.
  (S)-3-Hydroxybutanoyl-CoA => Acetoacetyl-CoA. (S)-3-Hydroxybutanoyl-CoA + NADP+ <=> Acetoacetyl-CoA + NADPH + H+ (R01976, EC 1.1.1.157). Catalysed by 3-hydroxybutyryl-CoA dehydrogenase: OG979_10175, OG979_16655, OG979_25465.
  Acetoacetyl-CoA => Acetyl-CoA. 2 Acetyl-CoA <=> CoA + Acetoacetyl-CoA (R00238, EC 2.3.1.16, 2.3.1.9). Catalysed by acetyl-CoA C-acetyltransferase: OG979_00545, OG979_07910, OG979_10865, OG979_12345, OG979_16650, OG979_24580, OG979_25500, OG979_26545; acetyl-CoA acyltransferase: OG979_00545, OG979_07910, OG979_12345, OG979_25760, OG979_26545, OG979_31180, OG979_33115.
  (1E)-4-Oxobut-1-ene-1,2,4-tricarboxylate => 4-Carboxy-4-hydroxy-2-oxoadipate. 4-Carboxy-4-hydroxy-2-oxoadipate <=> (1E)-4-Oxobut-1-ene-1,2,4-tricarboxylate + H2O (R04478, EC 4.2.1.83). Catalysed by 4-oxalomesaconate hydratase: OG979_33840.
  4-Carboxy-4-hydroxy-2-oxoadipate <=> Oxaloacetate + Pyruvate (R00350, EC 4.1.3.17). Catalysed by 4-hydroxy-4-methyl-2-oxoglutarate aldolase: OG979_33845.
  (1E)-4-Oxobut-1-ene-1,2,4-tricarboxylate <=> (1E,3E)-4-Hydroxybuta-1,3-diene-1,2,4-tricarboxylate (R07839, EC 5.3.2.8). Catalysed by 4-oxalomesaconate tautomerase: OG979_33850.

## Compounds on the reference map, across all species
Pyruvate; Acetyl-CoA; Oxaloacetate; Acetaldehyde; Catechol; Succinyl-CoA; Phenol; 4-Hydroxybenzoate; Benzoate; 2,3-Dihydroxybenzoate; 3,4-Dihydroxybenzoate; Acetoacetyl-CoA; Benzoyl-CoA; Glutaryl-CoA; Hydroquinone; 3-Hydroxybenzoate; 2-Hydroxy-2,4-pentadienoate; 2,5-Dihydroxybenzoate; 2-Hydroxymuconate semialdehyde; 3-Oxoadipate; Crotonoyl-CoA; Pimeloyl-CoA; (S)-3-Hydroxybutanoyl-CoA; 3-Carboxy-cis,cis-muconate; 2-Carboxy-2,5-dihydro-5-oxofuran-2-acetate; Benzene; Resorcinol; 2-Maleylacetate; 3-Oxoadipyl-CoA; Glutaconyl-1-CoA; cis,cis-Muconate; 2-Hydroxymuconate; 4-Methoxybenzoate; Benzene-1,2,4-triol; 4-Hydroxybenzoyl-CoA; gamma-Oxalocrotonate; 2-Oxo-2,3-dihydrofuran-5-acetate; 4-Hydroxy-2-oxopentanoate; 2-Pyrone-4,6-dicarboxylate; 3-Hydroxy-cis,cis-muconate; 4-Oxocyclohexanecarboxylate; cis-1,2-Dihydrobenzene-1,2-diol; 4-Carboxy-4-hydroxy-2-oxoadipate; (1E,3E)-4-Hydroxybuta-1,3-diene-1,2,4-tricarboxylate; trans-4-Hydroxycyclohexanecarboxylate; (1E)-4-Oxobut-1-ene-1,2,4-tricarboxylate; 3-Carboxy-2-hydroxymuconate semialdehyde; 4-Carboxy-2-hydroxymuconate semialdehyde; 3-Carboxy-2,5-dihydro-5-oxofuran-2-acetate; 2-Hydroxy-2-hydropyrone-4,6-dicarboxylate; Parapyruvate; 4-Methylene-2-oxoglutarate; (1R,6S)-1,6-Dihydroxycyclohexa-2,4-diene-1-carboxylate; Cyclohexa-1,5-diene-1-carbonyl-CoA; 2-Aminobenzenesulfonate; 3-Sulfocatechol; 3-Hydroxypimeloyl-CoA; 3-Oxopimeloyl-CoA; 6-Carboxyhex-2-enoyl-CoA; 6-Hydroxycyclohex-1-ene-1-carbonyl-CoA; Cyclohexa-2,5-diene-1-carbonyl-CoA; Cyclohexa-1,4-diene-1-carbonyl-CoA; Cyclohex-1-ene-1-carbonyl-CoA; 2-Hydroxycyclohexane-1-carbonyl-CoA; 2-Oxocyclohexane-1-carbonyl-CoA; 6-Oxocyclohex-1-ene-1-carbonyl-CoA; Cyclohexane-1-carboxylate; Cyclohexane-1-carbonyl-CoA; 5-Carboxy-2-pentenoyl-CoA; (S)-5-Oxo-2,5-dihydrofuran-2-acetate; 3,4-Didehydroadipyl-CoA; 3,4-Didehydroadipyl-CoA semialdehyde; 2,3-Epoxy-2,3-dihydrobenzoyl-CoA; 2,6-Dihydroxybenzoate; cis-4-Hydroxycyclohexane-1-carboxylate; 4-Oxocyclohex-2-ene-1-carboxylate; 4-Oxocyclohex-2,5-dienecarboxylate

## Related pathways
  Glycolysis / Gluconeogenesis; Citrate cycle (TCA cycle); Tyrosine metabolism; Phenylalanine metabolism; Chlorocyclohexane and chlorobenzene degradation; Aminobenzoate degradation; Folate biosynthesis
